FAD biosynthesis in Achromobacter pulmonis

Class: Cofactor biosynthesis. Proteins placed by automatic annotation (unreviewed entries).

Sub-pathway: FAD from FMN
Step 1 of 1: FAD synthase (EC 2.7.7.2); riboflavin kinase (EC 2.7.1.26). Genes: C1I89_07325 (A0A2N8KKS0), ribF (LMG26788_01871, A0A6S7CLJ9)
  FMN + ATP + H(+) = FAD + diphosphate [RHEA:17237]
  riboflavin + ATP = FMN + ADP + H(+) [RHEA:14357]
